L-phenylalanine biosynthesis in Antarctobacter heliothermus

Class: Amino-acid biosynthesis. Proteins placed by automatic annotation (unreviewed entries).

Sub-pathway: phenylpyruvate from prephenate
Step 1 of 1: prephenate dehydratase (EC 4.2.1.51). Genes: pheA (ANTHELSMS3_02194, A0A222E3Y6)
  prephenate + H(+) = 3-phenylpyruvate + CO2 + H2O [RHEA:21648]
